# Protein modification > targeting peptide maturation > mitochondrion > MPP mitochondrial signal peptidase heterodimer > subunit beta

Organism: Trifolium pratense
Source: MapMan bin assignment (PLAZA 5.0)

Genes assigned to this bin (1):
- TPR.G1214

Identifier: 18.11.2.2.2
Parent bin: Protein modification > targeting peptide maturation > mitochondrion > MPP mitochondrial signal peptidase heterodimer
